RNA processing
Sorghum bicolor, MapMan bin assignment (PLAZA 5.0)

Identifier: 16
Child terms with annotated genes: RNA processing > RNA 5'-end capping (6); RNA processing > messenger ribonucleoparticle (mRNP) export (36); RNA processing > organelle machinery (139); RNA processing > pre-mRNA splicing (167); RNA processing > RNA 3'-end processing (36); RNA processing > RNA surveillance (60); RNA processing > RNA modification (94); RNA processing > ribonuclease activities (21); RNA processing > RNA chaperone activities (6); RNA processing > mRNA sequestration (28); RNA processing > mRNA silencing (33)

RNA processing > RNA 5'-end capping (6):
- LOC8059673 (nuclear cap-binding protein subunit 2)
- LOC8062919 (mRNA cap guanine-N7 methyltransferase 1)
- LOC8069685 (mRNA cap guanine-N7 methyltransferase 1)
- LOC8071691 (mRNA-capping enzyme)
- LOC8082662 (nuclear cap-binding protein subunit 1)
- LOC8082859 (mRNA cap guanine-N7 methyltransferase 2)

RNA processing > messenger ribonucleoparticle (mRNP) export (36):
- LOC110430204 (DEAD-box ATP-dependent RNA helicase 15-like)
- LOC110432182 (probable calcium-binding protein CML13)
- LOC110433850 (nuclear pore complex protein NUP214-like)
- LOC110433915 (DEAD-box ATP-dependent RNA helicase 15)
- LOC8055579 (THO complex subunit 6)
- LOC8056217 (enhanced ethylene response protein 5)
- LOC8057762 (SAC3 family protein A)
- LOC8061421 (protein GLE1)
- LOC8061518 (THO complex subunit 4D)
- LOC8061780 (SAC3 family protein A)
- LOC8069134 (THO complex subunit 4B)
- LOC8069862 (uncharacterized LOC8069862)
- LOC8071866 (THO complex subunit 3)
- LOC8073110 (SAC3 family protein B)
- LOC8074468 (nuclear pore complex protein NUP214)
- LOC8074521 (protein DELETION OF SUV3 SUPPRESSOR 1(I))
- LOC8074808 (putative nuclear RNA export factor SDE5)
- LOC8075639 (THO complex subunit 4D)
- LOC8077975 (THO complex subunit 7B)
- LOC8078017 (THO complex subunit 1)
- LOC8078728 (THO complex subunit 2)
- LOC8078925 (THO complex subunit 5A)
- LOC8079638 (protein DELETION OF SUV3 SUPPRESSOR 1(I))
- LOC8080954 (zinc finger CCCH domain-containing protein 34)
- LOC8081375 (SMR domain-containing protein At5g58720)
- LOC8082592 (zinc finger CCCH domain-containing protein 32)
- LOC8082650 (SAC3 family protein C)
- LOC8084169 (THO complex subunit 2)
- LOC8084460 (zinc finger CCCH domain-containing protein 19)
- LOC8084894 (protein MODIFIER OF SNC1 11)
- LOC8084918 (THO complex subunit 4A)
- LOC8085294 (nuclear pore complex protein NUP214)
- LOC8085458 (DEAD-box ATP-dependent RNA helicase 38)
- LOC8155439 (uncharacterized LOC8155439)
- Sobic.001G454401
- Sobic.004G202750

RNA processing > organelle machinery (139):
LOC8078542, LOC8085544, LOC8066088, LOC8076879, LOC8063656, LOC8078524, LOC8057493, LOC8068006, Sobic.006G085800, LOC8056551, LOC8069026, LOC8058905, LOC8071989, LOC8077264, LOC8055306, LOC8070703, LOC8078600, LOC8085510, LOC8071081, LOC8084103, LOC8084142, LOC8075461, LOC8079918, Sobic.001G116800, LOC8078726,
LOC8078985, LOC8069104, LOC8075739, LOC8071143, LOC8060701, LOC8075546, LOC8081724, LOC8069672, LOC8073870, LOC110433902, LOC8060654, LOC8073217, LOC8074619, LOC8085387, LOC8063926, LOC8082521, LOC8082658, LOC110435107, LOC8082854, LOC8082461, LOC8065941, LOC8085129, LOC8084385, LOC8077632, LOC8079679,
LOC110432757, LOC8054512, LOC8062922, LOC110433582, LOC8064710, LOC8057541, LOC8062162, LOC8077652, LOC8061671, LOC8059800, LOC8063101, LOC8064104, LOC8083127, LOC8059634, LOC8061362, LOC8056885, LOC8074522, LOC8073605, LOC8081315, Sobic.004G291100, LOC8057856, LOC8071692, LOC8073695, LOC8082418, LOC8083986,
LOC8075295, LOC8054976, LOC8076210, LOC8079424, LOC8066787, LOC8068054, LOC8058461, LOC8080763, LOC8058243, LOC8064000, Sobic.001G485700, LOC8063924, LOC8086422, LOC8078299, LOC8069370, LOC8078978, LOC8064014, LOC8059070, LOC8056537, LOC8078434, LOC8086445, LOC8056621, LOC8062429, LOC8071120, LOC8081953,
LOC8083933, LOC8084746, LOC8065315, LOC8079858, LOC8058454, LOC8081727, LOC8072906, LOC8069883, LOC8068985, LOC8066241, LOC8075929, LOC8060693, LOC8075550, LOC110433581, LOC8069484, LOC8077389, LOC8082028, LOC8068596, LOC8057999, LOC110436660, LOC8076540, LOC8062858, LOC8075845, LOC8079368, LOC8059664,
LOC8073794, LOC8057319, LOC8061102, LOC8061176, LOC8076539, LOC8082169, LOC8070065, Sobic.010G092801, LOC8060314, LOC8073483, LOC8059688, LOC8075208, LOC8067177, LOC8060570

RNA processing > pre-mRNA splicing (167):
LOC110430204, LOC110430309, LOC110430370, LOC110430546, LOC110430611, LOC110430991, LOC110431703, LOC110432231, LOC110433291, LOC110433915, LOC110433979, LOC110434419, LOC110434668, LOC110434704, LOC110434907, LOC110435111, LOC110435658, LOC110435668, LOC110436336, LOC110436352, LOC110436772, LOC8054178, LOC8054285, LOC8054294, LOC8054304,
LOC8054329, LOC8054808, LOC8055045, LOC8055974, LOC8056154, LOC8056894, LOC8057050, LOC8057079, LOC8057452, LOC8057539, LOC8057605, LOC8058939, LOC8059031, LOC8059073, LOC8059125, LOC8059260, LOC8059482, LOC8059758, LOC8060549, LOC8060670, LOC8060728, LOC8060974, LOC8061395, LOC8061406, LOC8061556,
LOC8062925, LOC8063283, LOC8063521, LOC8063540, LOC8063598, LOC8064256, LOC8064276, LOC8064474, LOC8065086, LOC8065093, LOC8065266, LOC8065435, LOC8065492, LOC8065609, LOC8065977, LOC8066197, LOC8066485, LOC8066555, LOC8067131, LOC8067217, LOC8067361, LOC8067850, LOC8068027, LOC8068309, LOC8068410,
LOC8068537, LOC8068597, LOC8068671, LOC8069038, LOC8069247, LOC8069357, LOC8069950, LOC8069963, LOC8070144, LOC8070230, LOC8070235, LOC8070527, LOC8070571, LOC8070895, LOC8070969, LOC8071026, LOC8071349, LOC8071401, LOC8071740, LOC8072425, LOC8072437, LOC8072573, LOC8073102, LOC8073505, LOC8073843,
LOC8073979, LOC8074046, LOC8074058, LOC8074163, LOC8074502, LOC8074510, LOC8075185, LOC8075607, LOC8075609, LOC8075667, LOC8076009, LOC8076388, LOC8076844, LOC8076847, LOC8076963, LOC8077090, LOC8077122, LOC8077205, LOC8077485, LOC8077679, LOC8077862, LOC8078373, LOC8078782, LOC8078864, LOC8078866,
LOC8079403, LOC8079513, LOC8079637, LOC8079826, LOC8080041, LOC8080211, LOC8080362, LOC8080416, LOC8080760, LOC8080764, LOC8080788, LOC8080823, LOC8080853, LOC8080922, LOC8080924, LOC8081113, LOC8081170, LOC8081370, LOC8081444, LOC8081848, LOC8082304, LOC8082552, LOC8082553, LOC8082648, LOC8082722,
LOC8083683, LOC8083713, LOC8083888, LOC8084338, LOC8084372, LOC8084839, LOC8084932, LOC8085166, LOC8085664, LOC8085799, LOC8086033, LOC8155680, Sobic.003G016900, Sobic.003G123000, Sobic.004G250800, Sobic.009G247601, Sobic.010G097100

RNA processing > RNA 3'-end processing (36):
LOC8058063 LOC8076706 LOC8062272 LOC8077525 LOC8081461 LOC110434511 LOC8061974 LOC8061396 LOC8055363 LOC8065487 LOC8056145 LOC8082954 LOC8054389 LOC8069416 LOC8070039 LOC8071118 LOC8074472 LOC8061689 LOC8059426 LOC8063103 LOC8073942 LOC8060457 LOC110430594 LOC8077357 LOC8056755
LOC8076486 LOC8076270 LOC8072756 LOC8067028 LOC8085547 LOC8081062 LOC8079657 LOC110430976 LOC8083208 LOC8066574 LOC8073649

RNA processing > RNA surveillance (60):
Sobic.003G011300, LOC110430898, LOC8076091, LOC8065107, LOC8067882, LOC8059223, LOC8080529, LOC110429948, LOC110429749, LOC8058085, LOC8066931, LOC8071103, LOC8072548, LOC8077763, LOC8067077, LOC8061392, LOC8073560, LOC8061178, LOC8063597, LOC8064155, LOC8085088, LOC8067078, LOC8070186, LOC8068899, LOC8071761,
LOC8081948, LOC8063580, LOC8060942, LOC8061812, LOC8066219, LOC8085812, LOC8082540, LOC8081821, LOC110430397, Sobic.005G041150, LOC8072123, LOC8080187, LOC8056440, LOC8081424, LOC8081555, LOC8074507, LOC8085691, LOC8071116, LOC8062834, LOC8067368, LOC8069238, LOC110433766, LOC8079367, LOC8078772, LOC8084787,
LOC8057787, LOC8078488, LOC110430206, LOC110429916, LOC8080744, LOC8067999, LOC110435026, LOC8067493, LOC8083496, LOC8085873

RNA processing > RNA modification (94):
- LOC110430116 (uncharacterized LOC110430116)
- LOC110430510 (uncharacterized LOC110430510)
- LOC110430888 (uncharacterized LOC110430888)
- LOC110432012 (RNA pseudouridine synthase 5)
- LOC110433533 (EKC/KEOPS complex subunit TPRKB)
- LOC110435137 (RNA pseudouridine synthase 7)
- LOC8054234 (yrdC domain-containing protein, mitochondrial)
- LOC8055064 (probable tRNA (guanine(26)-N(2))-dimethyltransferase 1)
- LOC8055078 (tRNA (guanine-N(7)-)-methyltransferase)
- LOC8055471 (uncharacterized LOC8055471)
- LOC8055961 (adenylyltransferase and sulfurtransferase MOCS3-2)
- LOC8056045 (tRNA-dihydrouridine(20) synthase [NAD(P)+]-like)
- LOC8056107 (ribonuclease 2)
- LOC8056108 (ribonuclease 2)
- LOC8056501 (tRNA (guanine(37)-N1)-methyltransferase)
- LOC8056600 (putative tRNA pseudouridine synthase Pus10)
- LOC8057527 (FKBP12-interacting protein of 37 kDa)
- LOC8058007 (uncharacterized LOC8058007)
- LOC8059455 (EKC/KEOPS complex subunit bud32)
- LOC8059543 (uncharacterized LOC8059543)
- LOC8060284 (tRNA (adenine(37)-N6)-methyltransferase)
- LOC8060478 (tRNA (guanine-N(7)-)-methyltransferase non-catalytic subunit wdr4)
- LOC8060613 (uncharacterized protein YciO)
- LOC8060706 (uncharacterized LOC8060706)
- LOC8061561 (multifunctional methyltransferase subunit TRM112-like protein At1g22270)
- LOC8061580 (tRNA pseudouridine synthase A)
- LOC8061868 (uncharacterized LOC8061868)
- LOC8062586 (RNA pseudouridine synthase 4, mitochondrial)
- LOC8063317 (ribonuclease 3)
- LOC8063515 (ribonuclease 1)
- LOC8063519 (pseudouridylate synthase 7 homolog)
- LOC8063738 (tRNA (cytosine(34)-C(5))-methyltransferase)
- LOC8063999 (RNA pseudouridine synthase 3, mitochondrial)
- LOC8064270 (tRNA (guanine(10)-N2)-methyltransferase homolog)
- LOC8064341 (uncharacterized LOC8064341)
- LOC8064984 (tRNA-dihydrouridine(16/17) synthase [NAD(P)(+)]-like)
- LOC8065000 (RNA pseudouridine synthase 2, chloroplastic)
- LOC8065147 (uncharacterized LOC8065147)
- LOC8065291 (uncharacterized LOC8065291)
- LOC8065902 (probable tRNA N6-adenosine threonylcarbamoyltransferase)
- LOC8065991 (probable inactive tRNA-specific adenosine deaminase-like protein 3)
- LOC8066423 (alkylated DNA repair protein alkB homolog 8)
- LOC8066599 (tRNA (adenine(58)-N(1))-methyltransferase catalytic subunit TRMT61A)
- LOC8067041 (tRNA (cytosine(34)-C(5))-methyltransferase)
- LOC8067102 (E3 ubiquitin-protein ligase Hakai)
- LOC8068836 (RNA pseudouridine synthase 1)
- LOC8068980 (tRNA(His) guanylyltransferase 1)
- LOC8069662 (thyroid adenoma-associated protein homolog)
- LOC8070128 (thiosulfate/3-mercaptopyruvate sulfurtransferase 2)
- LOC8070264 (tRNA-specific adenosine deaminase 1)
- LOC8070563 (tRNA pseudouridine synthase A 1)
- LOC8070909 (extracellular ribonuclease LE)
- LOC8071196 (uncharacterized LOC8071196)
- LOC8071795 (adenylyltransferase and sulfurtransferase MOCS3-1)
- LOC8071932 (uncharacterized LOC8071932)
- LOC8072117 (uncharacterized LOC8072117)
- LOC8072165 (uncharacterized LOC8072165)
- LOC8072313 (uncharacterized LOC8072313)
- LOC8072574 (adenylyltransferase and sulfurtransferase MOCS3-1)
- LOC8073143 (adenosine deaminase-like protein)
- LOC8073912 (probable N6-adenosine-methyltransferase MT-A70-like)
- LOC8074299 (cytoplasmic tRNA 2-thiolation protein 2)
- LOC8074692 (thiosulfate/3-mercaptopyruvate sulfurtransferase 1, mitochondrial)
- LOC8075190 (cytoplasmic tRNA 2-thiolation protein 1)
- LOC8075529 (threonylcarbamoyladenosine tRNA methylthiotransferase)
- LOC8076052 (tRNA pseudouridine synthase A, mitochondrial)
- LOC8076877 (uncharacterized LOC8076877)
- LOC8077271 (ubiquitin-related modifier 1 homolog)
- LOC8077712 (tRNA (guanine(9)-N1)-methyltransferase)
- LOC8077825 (ribonuclease 1)
- LOC8078011 (WD repeat-containing protein 6)
- LOC8078160 (probable tRNA N6-adenosine threonylcarbamoyltransferase, mitochondrial)
- LOC8079684 (tRNA:m(4)X modification enzyme TRM13 homolog)
- LOC8080092 (pseudouridylate synthase 7 homolog)
- LOC8080240 (zinc finger CCCH domain-containing protein 24)
- LOC8080272 (tRNA-dihydrouridine(47) synthase [NAD(P)(+)]-like)
- LOC8080556 (methyltransferase-like protein 1)
- LOC8080578 (uncharacterized LOC8080578)
- LOC8080753 (tRNA pseudouridine(38/39) synthase)
- LOC8081301 (tRNA (adenine(58)-N(1))-methyltransferase non-catalytic subunit TRM6)
- LOC8083658 (putative tRNA pseudouridine synthase)
- LOC8083697 (tRNA-specific adenosine deaminase 2)
- LOC8083812 (RNA cytidine acetyltransferase 1)
- LOC8084117 (uncharacterized LOC8084117)
- LOC8084349 (uncharacterized RNA methyltransferase BH0687)
- LOC8084654 (putative tRNA (cytidine(32)/guanosine(34)-2'-O)-methyltransferase)
- LOC8084762 (tRNA pseudouridine synthase A)
- LOC8084941 (probable tRNA (guanine(26)-N(2))-dimethyltransferase 1)
- LOC8086254 (YTH domain-containing family protein 1)
- LOC8086466 (tRNA-dihydrouridine(20/20a) synthase)
- Sobic.001G044900
- Sobic.002G265166
- Sobic.002G385601
- Sobic.003G094900

RNA processing > ribonuclease activities (21):
LOC110432555 LOC8055856 LOC8064976 LOC8077605 LOC8079950 LOC8070680 LOC8083895 LOC110431010 LOC8060512 LOC8072894 LOC8077505 LOC8076526 Sobic.003G441301 LOC110434046 LOC8063330 Sobic.003G006400 LOC8078362 LOC8061802 LOC8075429 LOC8059101 LOC8082950

RNA processing > RNA chaperone activities (6):
- LOC8066848 (glycine-rich protein 2)
- LOC8060205 (la protein 1)
- LOC8063625 (glycine-rich RNA-binding protein RZ1C)
- LOC8059667 (la protein 1)
- LOC8068258 (glycine-rich protein 2)
- LOC110436752 (glycine-rich RNA-binding protein RZ1C-like)

RNA processing > mRNA sequestration (28):
LOC110429525, LOC110430358, LOC110432942, LOC110433017, LOC110435536, LOC110437054, LOC8054492, LOC8056061, LOC8056356, LOC8056813, LOC8057438, LOC8059803, LOC8060657, LOC8062439, LOC8062952, LOC8063033, LOC8064463, LOC8064615, LOC8065905, LOC8066039, LOC8066609, LOC8066818, LOC8069463, LOC8071266, LOC8072609,
LOC8074415, LOC8075236, LOC8080123

RNA processing > mRNA silencing (33):
LOC8056608, LOC8064459, LOC8074632, LOC8055517, LOC8064156, LOC110434501, LOC8059652, LOC8072152, LOC8086353, LOC8078300, LOC8077972, LOC8076856, LOC8082240, Sobic.005G008600, LOC8081159, LOC8065288, LOC8066449, LOC8070780, LOC8065556, LOC8083760, LOC8058444, LOC8068490, LOC8083723, LOC8078906, Sobic.010G213100,
LOC8069576, LOC8068263, LOC110433938, LOC8058898, LOC8062421, Sobic.001G477800, LOC8069236, LOC8075421
